TCA cycle in Legionella spiritensis Mt St Helens 9
Subsystem of EMBL GEMs Legionella spiritensis Mt St Helens 9, a genome-scale metabolic model of Legionella spiritensis Mt St Helens 9. It holds 4 reactions and 4 genes.
The model file names no subsystems; reactions are grouped by the subsystem or pathway that their identifiers have in BiGG, VMH, KEGG or MetaCyc, so a group may be only a fragment of its pathway.

1. 2-oxoglutarate synthase (rev), EC 1.2.7.3
   2-Oxoglutarate + CoA + H+ + Oxidized ferredoxin → CO2 + Succinyl-CoA + Reduced ferredoxin  (cytosol)

2. Pyruvate carboxylase, EC 6.4.1.1
   ATP + Bicarbonate + Pyruvate → ADP + H+ + Oxaloacetate + Phosphate  (cytosol)
   Genes: WP_058482807.1

3. Pyruvate dehydrogenase (dihydrolipoamide dehydrogenase) reversible, EC 1.8.1.4
   NAD+ + Dihydrolipoamide → H+ + NADH + Lipoamide  (cytosol)
   Genes: WP_058483039.1 or WP_058484740.1

4. Oxoglutarate dehydrogenase (lipoamide), EC 1.2.4.2
   2-Oxoglutarate + H+ + Lipoamide ⇌ CO2 + S Succinyldihydrolipoamide  (cytosol)
   Genes: WP_058482791.1

Genes: WP_058482791.1, WP_058482807.1, WP_058483039.1, WP_058484740.1